Organism: Elizabethkingia meningoseptica. Proteins placed by automatic annotation (unreviewed entries).

Member: 3-deoxy-8-phosphooctulonate synthase (EC 2.5.1.55). Genes: BMF97_12925 (A0A1V3TXY0)
  D-arabinose 5-phosphate + phosphoenolpyruvate + H2O = 3-deoxy-alpha-D-manno-2-octulosonate-8-phosphate + phosphate [RHEA:14053]

Pathway: lipopolysaccharide biosynthesis (bacterial outer membrane biogenesis) in Elizabethkingia meningoseptica.
